A KEGG organism pathway
Organism: Fuerstiella marisgermanici (Prokaryotes > Bacteria > Planctomycetota > Fuerstiella)
Projected from a reference pathway through KEGG orthologs, so not all of it need apply to this organism.

[Reactions]
* 2,5-Dichloro-carboxymethylenebut-2-en-4-olide => 2,5-Dichloro-4-oxohex-2-enedioate. 2,5-Dichloro-carboxymethylenebut-2-en-4-olide + H2O <=> 2,5-Dichloro-4-oxohex-2-enedioate (R06835, EC 3.1.1.45). Catalysed by carboxymethylenebutenolidase: clcD (Fuma_00338).
* cis-2-Chloro-4-carboxymethylenebut-2-en-1,4-olide => 2-Chloromaleylacetate. cis-2-Chloro-4-carboxymethylenebut-2-en-1,4-olide + H2O <=> 2-Chloromaleylacetate (R05511, EC 3.1.1.45). Catalysed by carboxymethylenebutenolidase: clcD.
* trans-4-Carboxymethylenebut-2-en-4-olide => 2-Maleylacetate. trans-4-Carboxymethylenebut-2-en-4-olide + H2O <=> 2-Maleylacetate (R06838, EC 3.1.1.45). Catalysed by carboxymethylenebutenolidase: clcD.
* cis-4-Carboxymethylenebut-2-en-4-olide => 2-Maleylacetate. cis-4-Carboxymethylenebut-2-en-4-olide + H2O <=> 2-Maleylacetate (R03893, EC 3.1.1.45). Catalysed by carboxymethylenebutenolidase: clcD.
* Protoanemonin => cis-Acetylacrylate. Protoanemonin + H2O <=> cis-Acetylacrylate (R05510, EC 3.1.1.45). Catalysed by carboxymethylenebutenolidase: clcD.
* 2,3,5-Trichlorodienelactone => 2,3,5-Trichloromaleylacetate. 2,3,5-Trichlorodienelactone + H2O <=> 2,3,5-Trichloromaleylacetate (R09136, EC 3.1.1.45). Catalysed by carboxymethylenebutenolidase: clcD.

Name of this pathway: Chlorocyclohexane and chlorobenzene degradation - Fuerstiella marisgermanici
KEGG pathway fmr00361
Class: Metabolism > Xenobiotics biodegradation and metabolism
